Pathway: Tyrosine metabolism - Actinomyces weissii
KEGG pathway awe00350
Organism: Actinomyces weissii (Prokaryotes > Bacteria > Actinomycetota > Actinomyces)
The steps and any description are KEGG's general ones. This genome's genes are matched to them by orthology.
Class: Metabolism > Amino acid metabolism

[Reactions]
- L-Tyrosine <=> 3-(4-Hydroxyphenyl)pyruvate. L-Tyrosine + 2-Oxoglutarate <=> 3-(4-Hydroxyphenyl)pyruvate + L-Glutamate (R00734, EC 2.6.1.1, 2.6.1.9). Catalysed by aspartate aminotransferase: JG540_02080; histidinol-phosphate aminotransferase: JG540_04210, hisC (JG540_09850).
- 2,4-Dihydroxyhept-2-enedioate => Succinate semialdehyde. Succinate semialdehyde + Pyruvate <=> 2,4-Dihydroxyhept-2-enedioate (R01647, EC 4.1.2.52). Catalysed by 4-hydroxy-2-oxoheptanedioate aldolase: JG540_00370.
- Succinate semialdehyde => Succinate. Succinate semialdehyde + NAD+ + H2O <=> Succinate + NADH + H+ (R00713, EC 1.2.1.16). Catalysed by succinate-semialdehyde dehydrogenase / glutarate-semialdehyde dehydrogenase: JG540_00375.
- Succinate semialdehyde => Succinate. Succinate semialdehyde + NADP+ + H2O <=> Succinate + NADPH + H+ (R00714, EC 1.2.1.16, 1.2.1.79). Catalysed by succinate-semialdehyde dehydrogenase / glutarate-semialdehyde dehydrogenase: JG540_00375.
